Organism: Apolygus lucorum. Proteins placed by automatic annotation (unreviewed entries).

Other members. Genes: GE061_019407 (A0A6A4JSG0)

Pathway: protein sumoylation (protein modification) in Apolygus lucorum.
